Pathway: Viral life cycle - HIV-1 - Rhodococcus pyridinivorans SB3094
KEGG pathway rpy03250
Organism: Rhodococcus pyridinivorans SB3094 (Prokaryotes > Bacteria > Actinomycetota > Rhodococcus)
Projected from a reference pathway through KEGG orthologs, so not all of it need apply to this organism.
Class: Genetic Information Processing > Information processing in viruses

Genes
  Y013_16640: peptidyl-prolyl cis-trans isomerase [K03767; EC 5.2.1.8]
